L-valine biosynthesis in Paenibacillus vortex V453

Class: Amino-acid biosynthesis. Proteins placed by automatic annotation (unreviewed entries).

Sub-pathway: L-valine from pyruvate
Step 1 of 4: acetolactate synthase (EC 2.2.1.6). Genes: PVOR_27620 (A0A2R9SNW2), PVOR_27625 (A0A2R9SNX7)
  2 pyruvate + H(+) = (2S)-2-acetolactate + CO2 [RHEA:25249]
Step 2 of 4: ketol-acid reductoisomerase (NADP(+)) (EC 1.1.1.86); ketol-acid reductoisomerase [NAD(P)(+)] (EC 1.1.1.383). Genes: ilvC (PVOR_27615, A0A2R9SNY1)
  (2R)-2,3-dihydroxy-3-methylbutanoate + NADP(+) = (2S)-2-acetolactate + NADPH + H(+) [RHEA:22068]
  (2R,3R)-2,3-dihydroxy-3-methylpentanoate + NADP(+) = (S)-2-ethyl-2-hydroxy-3-oxobutanoate + NADPH + H(+) [RHEA:13493]
Step 3 of 4: dihydroxy-acid dehydratase (EC 4.2.1.9). Genes: ilvD (PVOR_10199, A0A2R9SX20)
  (2R)-2,3-dihydroxy-3-methylbutanoate = 3-methyl-2-oxobutanoate + H2O [RHEA:24809]
  (2R,3R)-2,3-dihydroxy-3-methylpentanoate = (S)-3-methyl-2-oxopentanoate + H2O [RHEA:27694]
Step 4 of 4: branched-chain-amino-acid transaminase (EC 2.6.1.42). Genes: ilvE (PVOR_09904, A0A2R9SXL2)
  L-isoleucine + 2-oxoglutarate = (S)-3-methyl-2-oxopentanoate + L-glutamate [RHEA:24801]
  L-valine + 2-oxoglutarate = 3-methyl-2-oxobutanoate + L-glutamate [RHEA:24813]
  L-leucine + 2-oxoglutarate = 4-methyl-2-oxopentanoate + L-glutamate [RHEA:18321]
Step 4 of 4: branched-chain-amino-acid transaminase (EC 2.6.1.42). Genes: PVOR_00770 (A0A2R9T268)
  L-valine + 2-oxoglutarate = 3-methyl-2-oxobutanoate + L-glutamate [RHEA:24813]
  L-leucine + 2-oxoglutarate = 4-methyl-2-oxopentanoate + L-glutamate [RHEA:18321]
  L-isoleucine + 2-oxoglutarate = (S)-3-methyl-2-oxopentanoate + L-glutamate [RHEA:24801]
